Organism: Adlercreutzia mucosicola. Proteins placed by automatic annotation (unreviewed entries).

Member: preQ1 synthase (EC 1.7.1.13). Genes: queF (GKZ27_10925, A0A6N8JTB2)
  7-aminomethyl-7-carbaguanine + 2 NADP(+) = 7-cyano-7-carbaguanine + 2 NADPH + 3 H(+) [RHEA:13409]
Member: tRNA-guanosine(34) preQ1 transglycosylase (EC 2.4.2.29). Genes: tgt (GKZ27_08150, A0A6N8JQL5)
  7-aminomethyl-7-carbaguanine + guanosine(34) in tRNA = 7-aminomethyl-7-carbaguanosine(34) in tRNA + guanine [RHEA:24104]
Member: S-adenosylmethionine:tRNA ribosyltransferase-isomerase (EC 2.4.99.17). Genes: queA (GKZ27_08160, A0A6N8JNJ1)
  7-aminomethyl-7-carbaguanosine(34) in tRNA + S-adenosyl-L-methionine = epoxyqueuosine(34) in tRNA + adenine + L-methionine + 2 H(+) [RHEA:32155]
Member: epoxyqueuosine reductase (EC 1.17.99.6). Genes: queH (GKZ27_02845, A0A6N8JNJ2)
  epoxyqueuosine(34) in tRNA + AH2 = queuosine(34) in tRNA + A + H2O [RHEA:32159]

Pathway: tRNA-queuosine biosynthesis (trna modification) in Adlercreutzia mucosicola.
